Target: Ushbp1
Organism: Rattus norvegicus (translated from human by orthology)
Identifier: Q3T1I3
Protein name: Harmonin-binding protein USHBP1

Regulation collected from pathway and interaction resources:
1. Ush1c acts on Ushbp1 [DOMINO, HPRD, Lit-BM-17, PDZBase, SPIKE; PMID 11311560]
2. A0A0G2JSI8 regulates transcription of Ushbp1 [HTRIdb; PMID 20610535]
3. Binding partners, no direction known: A0A0G2K6P2 [HuRI, IntAct; PMID 25416956, 32296183]; A0A8I6AAL9 [HuRI, IntAct; PMID 25416956, 32296183]; A0A8I6GE34 [HPRD, HuRI, SPIKE; PMID 16189514, 17145710]; A6IEA5 [HPRD, SPIKE; PMID 16189514, 16713569]; A6IN41 [HPRD, SPIKE; PMID 16189514, 16713569]; A6ISB1 [HPRD, HuRI, IntAct; PMID 16189514, 25416956, 32296183]; A6JFL8 [HuRI, IntAct; PMID 25416956, 32296183]; A6KP84 [HPRD, SPIKE; PMID 16189514, 17145710]; Ablim1 [HPRD, SPIKE; PMID 16189514, 16713569]; Bet1 [HPRD, InnateDB, SPIKE; PMID 16189514, 16713569]; Bex3 [HuRI, IntAct; PMID 25416956, 32296183]; Bfsp2 [HINT, HuRI, IntAct; PMID 25910212, 32296183]; Ccdc116 [HuRI, IntAct; PMID 25416956, 32296183]; Ccdc24 [HuRI, IntAct; PMID 25416956, 32296183]; Ccnk [HPRD, SPIKE; PMID 16189514, 16713569]; Cenpp [HuRI, IntAct; PMID 25416956, 32296183]; Cep63 [HPRD, HuRI, SPIKE; PMID 16189514, 17145710]; Depp1 [HPRD, SPIKE; PMID 16189514, 16713569]; Dydc1 [HPRD, HuRI, IntAct, SPIKE; PMID 16189514, 25416956, 32296183, 17145710]; Exoc7 [HPRD, HuRI, SPIKE; PMID 16189514, 16713569]; Exoc8 [HPRD, HuRI, InnateDB, IntAct, SPIKE; PMID 16189514, 32296183, 16713569]; Fam107a [HPRD, SPIKE; PMID 16189514, 17145710]; Fam110a [HuRI, IntAct; PMID 25416956, 32296183]; Fancg [HINT, HPRD, SPIKE; PMID 26871637, 16189514, 16713569]; Hgs [HINT, HPRD, IntAct, SPIKE; PMID 26871637, 16189514, 16713569]; Il16 [HPRD, InnateDB, SPIKE; PMID 16189514, 16713569]; Klhl38 [HuRI, IntAct; PMID 25416956, 32296183]; Mageb1 [HuRI, IntAct; PMID 25416956, 32296183]; Mageb1l1 [HuRI, IntAct; PMID 25416956, 32296183]; Mcrs1 [HuRI, IntAct; PMID 25416956, 32296183]
4. Binding partners, no direction known: Med28 [HPRD, SPIKE; PMID 16189514, 16713569]; Med4 [HuRI, IntAct; PMID 25416956, 32296183]; Ndc80 [HPRD, HuRI, IntAct, SPIKE; PMID 16189514, 32296183, 16713569]; Noc4l [HPRD, InnateDB, SPIKE; PMID 16189514, 17145710]; Parvg [HuRI, IntAct; PMID 25416956, 32296183]; Prc1 [HPRD, SPIKE; PMID 16189514, 16713569]; Ribc2 [HPRD, SPIKE; PMID 16189514, 16713569]; Sertad3 [HPRD, HuRI, InnateDB, IntAct, SPIKE; PMID 16189514, 19060904, 32296183, 16713569]; Smarcd1 [HPRD, HuRI, IntAct, SPIKE; PMID 16189514, 32296183, 16713569]; Synj2bp [HuRI, IntAct; PMID 25416956, 32296183]; Trim54 [HuRI, IntAct; PMID 25416956, 32296183]; Txlna [HuRI, IntAct; PMID 25416956, 32296183]; Txlnb [HuRI, IntAct; PMID 25416956, 32296183]; Ushbp1 [HINT, HPRD; PMID 36949045, 16189514]; Vps28 [HINT, IntAct; PMID 26871637, 25416956]